Organism: Tarenaya hassleriana
Source: MapMan bin assignment (PLAZA 5.0)

Genes assigned to this bin (4):
THA.LOC104798826 THA.LOC104818376 THA.LOC104826774 THA.LOC104826787

MapMan bin: RNA processing > organelle machinery > RNA modification > C-to-U RNA editing > PPR-type RNA editing factor activities > RNA editing factor (MEF37)
Identifier: 16.11.3.3.4.21
Parent bin: RNA processing > organelle machinery > RNA modification > C-to-U RNA editing > PPR-type RNA editing factor activities
